Riboflavin metabolism - Ornithinimicrobium faecis
KEGG pathway ofa00740
Organism: Ornithinimicrobium faecis (Prokaryotes > Bacteria > Actinomycetota > Ornithinimicrobium)
Projected from a reference pathway through KEGG orthologs, so not all of it need apply to this organism.
Class: Metabolism > Metabolism of cofactors and vitamins

Reactions:
* Riboflavin => FMN. ATP + Riboflavin <=> ADP + FMN (R00549, EC 2.7.1.26). Catalysed by riboflavin kinase / FMN adenylyltransferase: NF556_12990.
* FMN => FAD. ATP + FMN <=> Diphosphate + FAD (R00161, EC 2.7.7.2). Catalysed by riboflavin kinase / FMN adenylyltransferase: NF556_12990.
* FMN => Reduced FMN. Reduced FMN + NADP+ <=> FMN + NADPH + H+ (R05706, EC 1.5.1.38). Catalysed by FMN reductase: NF556_08085, NF556_12565.
